RNA biosynthesis > RNA polymerase II-dependent transcription > transcription initiation > TFIIh basal transcription factor complex > core module > component SSL1
Vanilla planifolia, MapMan bin assignment (PLAZA 5.0)

Identifier: 15.3.3.5.1.2
Parent bin: RNA biosynthesis > RNA polymerase II-dependent transcription > transcription initiation > TFIIh basal transcription factor complex > core module

Genes assigned to this bin (1):
- HPP92_015146
